Pathway: Teichoic acid biosynthesis - Termitidicoccus mucosus
KEGG pathway tmv00552
Organism: Termitidicoccus mucosus (Prokaryotes > Bacteria > Verrucomicrobiota > Termitidicoccus)
The steps and any description are KEGG's general ones. This genome's genes are matched to them by orthology.
Class: Metabolism > Glycan biosynthesis and metabolism

Reactions
  di-trans,poly-cis-Undecaprenyl diphosphate => di-trans,poly-cis-Undecaprenyl phosphate. di-trans,poly-cis-Undecaprenyl diphosphate + H2O <=> di-trans,poly-cis-Undecaprenyl phosphate + Orthophosphate (R05627, EC 3.6.1.27). Catalysed by undecaprenyl-diphosphatase: OH491_08080.
  N-Acetyl-alpha-D-glucosaminyl-diphospho-ditrans,octacis-undecaprenol + UDP-N-acetyl-D-mannosamine => N-Acetyl-beta-D-mannosaminyl-(1->4)-N-acetyl-alpha-D-glucosaminyl-diphospho-ditrans,octacis-undecaprenol. UDP-N-acetyl-D-mannosamine + N-Acetyl-alpha-D-glucosaminyl-diphospho-ditrans,octacis-undecaprenol <=> N-Acetyl-beta-D-mannosaminyl-(1->4)-N-acetyl-alpha-D-glucosaminyl-diphospho-ditrans,octacis-undecaprenol + UDP (R06129, EC 2.4.1.187). Catalysed by N-acetylglucosaminyldiphosphoundecaprenol N-acetyl-beta-D-mannosaminyltransferase: OH491_14905.
  UDP-D-glucose + 1,2-Diacyl-sn-glycerol => beta-Glc-DAG. UDP-D-glucose + 1,2-Diacyl-sn-glycerol <=> UDP + beta-Glc-DAG (R12898, EC 2.4.1.315). Catalysed by processive 1,2-diacylglycerol beta-glucosyltransferase: OH491_07975.
  UDP-D-glucose + beta-Glc-DAG => Glc2-DAG. UDP-D-glucose + beta-Glc-DAG <=> UDP + Glc2-DAG (R12899, EC 2.4.1.315). Catalysed by processive 1,2-diacylglycerol beta-glucosyltransferase: OH491_07975.
